Adenosylcobalamin biosynthesis in Alkalicaulis satelles

Class: Cofactor biosynthesis. Proteins placed by automatic annotation (unreviewed entries).

Sub-pathway: adenosylcobalamin from cob(II)yrinate a,c-diamide
Step 2 of 7: corrinoid adenosyltransferase (EC 2.5.1.17). Genes: F1654_08935 (A0A5M6ZHX8)
  2 cob(II)yrinate a,c diamide + reduced [electron-transfer flavoprotein] + 2 ATP = 2 adenosylcob(III)yrinate a,c-diamide + 2 triphosphate + oxidized [electron-transfer flavoprotein] + 3 H(+) [RHEA:11528]
  2 cob(II)alamin + reduced [electron-transfer flavoprotein] + 2 ATP = 2 adenosylcob(III)alamin + 2 triphosphate + oxidized [electron-transfer flavoprotein] + 3 H(+) [RHEA:28671]
